Pathway: Zeatin biosynthesis - Diospyros lotus (date-plum)
KEGG pathway dlt00908
Organism: Diospyros lotus (date-plum) (Eukaryotes > Plants > Eudicots > Ebony family)
Projected from a reference pathway through KEGG orthologs, so not all of it need apply to this organism.
Only part of this genome's gene assignments is listed here.
Class: Metabolism > Metabolism of terpenoids and polyketides

Zeatin is a member of the cytokinin family, a class of phytohormones involved in various processes of growth and development in plants. Most abundant cytokinins are adenine-type, where the N6 position of adenine is substituted with an isoprenoid, such as in zeatin, or an aromatic side chain, such as in kinetin. Zeatin can be synthesized in two different pathways: the tRNA pathway and the AMP pathway. In the tRNA pathway zeatin is a recycled product of isopentenylated tRNAs. In the AMP pathway zeatin is synthesized from an isopentenyl donor, dimethylallyl diphosphate (DMAPP), and AMP, ADP, or ATP by isopentenyltransferases. After synthesis cytokinins can be glucosylated.

Reactions
Dimethylallyl diphosphate + tRNA => tRNA containing 6-isopentenyladenosine. Dimethylallyl diphosphate + tRNA adenine <=> Diphosphate + tRNA containing 6-isopentenyladenosine (R01122, EC 2.5.1.75). Catalysed by tRNA dimethylallyltransferase: 127792036.
Dimethylallyl diphosphate + AMP => N6-(delta2-Isopentenyl)-adenosine 5'-monophosphate. Dimethylallyl diphosphate + AMP <=> Diphosphate + N6-(delta2-Isopentenyl)-adenosine 5'-monophosphate (R04038, EC 2.5.1.27). Catalysed by adenylate dimethylallyltransferase (cytokinin synthase): 127793742, 127800249, 127805896.
Dihydrozeatin + UDP-glucose => UDP + Dihydrozeatin-O-glucoside. Dihydrozeatin + UDP-glucose <=> Dihydrozeatin-O-glucoside + UDP (R08076, EC 2.4.1.-). Catalysed by UDP-glucosyltransferase 73C: 127787807, 127788799, 127789041, 127789532, 127789873, 127789874, 127789876, 127799601.
N6-(Delta2-Isopentenyl)-adenine => 3-Methyl-2-butenal + Adenine. N6-(Delta2-Isopentenyl)-adenine + H2O + Acceptor <=> Adenine + 3-Methyl-2-butenal + Reduced acceptor (R05708, EC 1.5.99.12). Catalysed by cytokinin dehydrogenase: 127814007.
Dimethylallyl diphosphate + ATP => Isopentenyladenosine-5'-triphosphate. Dimethylallyl diphosphate + ATP <=> Isopentenyladenosine-5'-triphosphate + Diphosphate (R08051, EC 2.5.1.112). Catalysed by adenylate dimethylallyltransferase (cytokinin synthase): 127793742, 127800249, 127805896.
Dimethylallyl diphosphate + ADP => Isopentenyladenosine-5'-diphosphate. Dimethylallyl diphosphate + ADP <=> Isopentenyladenosine-5'-diphosphate + Diphosphate (R08052, EC 2.5.1.112). Catalysed by adenylate dimethylallyltransferase (cytokinin synthase): 127793742, 127800249, 127805896.
